A KEGG organism pathway
Organism: Sinimarinibacterium sp. NLF-5-8 (Prokaryotes > Bacteria > other Gammaproteobacteria > Sinimarinibacterium)
Genes are placed on KEGG's reference pathway by orthology. The organism may not use every step.

Genes
  cysE (GT972_06155): serine O-acetyltransferase [K00640; EC 2.3.1.30]

This pathway is Exopolysaccharide biosynthesis - Sinimarinibacterium sp. NLF-5-8.
KEGG pathway sini00543
Class: Metabolism > Glycan biosynthesis and metabolism
